A KEGG organism pathway
Organism: Crocodylus porosus (Australian saltwater crocodile) (Eukaryotes > Animals > Reptiles > Crocodylia)
Projected from a reference pathway through KEGG orthologs, so not all of it need apply to this organism.

Reaction sequence 1 (genes listed for only part of it)
1) L-Lysine => N6-(L-1,3-Dicarboxypropyl)-L-lysine. N6-(L-1,3-Dicarboxypropyl)-L-lysine + NADP+ + H2O <=> L-Lysine + 2-Oxoglutarate + NADPH + H+ (R00716, EC 1.5.1.8). Catalysed by alpha-aminoadipic semialdehyde synthase: AASS (109315640).
2) N6-(L-1,3-Dicarboxypropyl)-L-lysine <=> L-2-Aminoadipate 6-semialdehyde. N6-(L-1,3-Dicarboxypropyl)-L-lysine + NAD+ + H2O <=> L-Glutamate + L-2-Aminoadipate 6-semialdehyde + NADH + H+ (R02313, EC 1.5.1.9). Catalysed by alpha-aminoadipic semialdehyde synthase: AASS.
3) L-2-Aminoadipate 6-semialdehyde => L-2-Aminoadipate. L-2-Aminoadipate 6-semialdehyde + NAD+ + H2O <=> L-2-Aminoadipate + NADH + H+ (R03102, EC 1.2.1.31). Catalysed by aldehyde dehydrogenase family 7 member A1: ALDH7A1 (109323589). Alternatively: L-2-Aminoadipate 6-semialdehyde + NADP+ + H2O <=> L-2-Aminoadipate + NADPH + H+ (R03103, EC 1.2.1.31). Catalysed by aldehyde dehydrogenase family 7 member A1: ALDH7A1.
4) L-2-Aminoadipate <=> 2-Oxoadipate. L-2-Aminoadipate + 2-Oxoglutarate <=> 2-Oxoadipate + L-Glutamate (R01939, EC 2.6.1.39). Catalysed by kynurenine/2-aminoadipate aminotransferase: 109309603, 109309747, 109309822.
5) 2-Oxoadipate + Enzyme N6-(lipoyl)lysine => [Dihydrolipoyllysine-residue succinyltransferase] S-glutaryldihydrolipoyllysine. 2-Oxoadipate + Enzyme N6-(lipoyl)lysine <=> [Dihydrolipoyllysine-residue succinyltransferase] S-glutaryldihydrolipoyllysine + CO2 (R01940, EC 1.2.4.-). Catalysed by 2-oxoadipate dehydrogenase E1 component: DHTKD1 (109315807). Alternatively: 2-Oxoadipate + Thiamin diphosphate <=> 4-Carboxy-1-hydroxybutyryl-ThPP + CO2 (R13166, EC 1.2.4.-). Catalysed by 2-oxoadipate dehydrogenase E1 component: DHTKD1. Then: 4-Carboxy-1-hydroxybutyryl-ThPP + Enzyme N6-(lipoyl)lysine <=> [Dihydrolipoyllysine-residue succinyltransferase] S-glutaryldihydrolipoyllysine + Thiamin diphosphate (R13167, EC 1.2.4.-). Catalysed by 2-oxoadipate dehydrogenase E1 component: DHTKD1.
6) [Dihydrolipoyllysine-residue succinyltransferase] S-glutaryldihydrolipoyllysine => Glutaryl-CoA. Glutaryl-CoA + Enzyme N6-(dihydrolipoyl)lysine <=> CoA + [Dihydrolipoyllysine-residue succinyltransferase] S-glutaryldihydrolipoyllysine (R02571, EC 2.3.1.61). Catalysed by 2-oxoglutarate dehydrogenase E2 component (dihydrolipoamide succinyltransferase): DLST (109320853).
- Alternative to steps 5-6: 2-Oxoadipate => Glutaryl-CoA. 2-Oxoadipate + CoA + NAD+ <=> Glutaryl-CoA + CO2 + NADH + H+ (R01933, EC 1.2.1.-). Catalysed by dihydrolipoyl dehydrogenase: DLD (109315711); 2-oxoglutarate dehydrogenase E2 component (dihydrolipoamide succinyltransferase): DLST; 2-oxoadipate dehydrogenase E1 component: DHTKD1.
7) New starting compound: Enzyme N6-(dihydrolipoyl)lysine => Enzyme N6-(lipoyl)lysine. Enzyme N6-(dihydrolipoyl)lysine + NAD+ <=> Enzyme N6-(lipoyl)lysine + NADH + H+ (R07618, EC 1.8.1.4). Catalysed by dihydrolipoyl dehydrogenase: DLD.
8) From the product of step 6: Glutaryl-CoA => Crotonoyl-CoA. Reaction R02488. No gene is listed for this step.
9) Crotonoyl-CoA => (S)-3-Hydroxybutanoyl-CoA. (S)-3-Hydroxybutanoyl-CoA <=> Crotonoyl-CoA + H2O (R03026, EC 4.2.1.17). Catalysed by enoyl-CoA hydratase / 3-hydroxyacyl-CoA dehydrogenase / 3,2-trans-enoyl-CoA isomerase: EHHADH (109315316); enoyl-CoA hydratase / long-chain 3-hydroxyacyl-CoA dehydrogenase: HADHA (109311569).
10) (S)-3-Hydroxybutanoyl-CoA <=> Acetoacetyl-CoA. (S)-3-Hydroxybutanoyl-CoA + NAD+ <=> Acetoacetyl-CoA + NADH + H+ (R01975, EC 1.1.1.35). Catalysed by 3-hydroxyacyl-CoA dehydrogenase: HADH (109309401); enoyl-CoA hydratase / 3-hydroxyacyl-CoA dehydrogenase / 3,2-trans-enoyl-CoA isomerase: EHHADH.

Further reactions
- Acetoacetyl-CoA => Acetyl-CoA. 2 Acetyl-CoA <=> CoA + Acetoacetyl-CoA (R00238, EC 2.3.1.9). Catalysed by acetyl-CoA C-acetyltransferase: ACAT1 (109306703), ACAT2 (109320072).
- L-Pipecolate => (S)-2,3,4,5-Tetrahydropyridine-2-carboxylate. L-Pipecolate + Oxygen <=> (S)-2,3,4,5-Tetrahydropyridine-2-carboxylate + Hydrogen peroxide (R02204, EC 1.5.3.7). Catalysed by sarcosine oxidase / L-pipecolate oxidase: PIPOX (109316983).
- Protein lysine => Procollagen 5-hydroxy-L-lysine. Protein lysine + 2-Oxoglutarate + Oxygen <=> Procollagen 5-hydroxy-L-lysine + Succinate + CO2 (R03376, EC 1.14.11.4). Catalysed by procollagen-lysine,2-oxoglutarate 5-dioxygenase 1: PLOD1 (109314499); procollagen-lysine,2-oxoglutarate 5-dioxygenase 2: PLOD2 (109308580).
- Procollagen 5-hydroxy-L-lysine => 5-(D-Galactosyloxy)-L-lysine-procollagen. UDP-alpha-D-galactose + Procollagen 5-hydroxy-L-lysine <=> UDP + 5-(D-Galactosyloxy)-L-lysine-procollagen (R03380, EC 2.4.1.50). Catalysed by collagen beta-1,O-galactosyltransferase: COLGALT1 (109324681), COLGALT2 (109307205).
- L-Hydroxylysine => 5-Phosphooxy-L-lysine. GTP + L-Hydroxylysine <=> GDP + 5-Phosphooxy-L-lysine (R03378, EC 2.7.1.81). Catalysed by hydroxylysine kinase: HYKK (109308905).
- 5-Phosphooxy-L-lysine => L-2-Aminoadipate 6-semialdehyde. 5-Phosphooxy-L-lysine + H2O <=> L-2-Aminoadipate 6-semialdehyde + Ammonia + Orthophosphate (R10270, EC 4.2.3.134). Catalysed by 5-phosphonooxy-L-lysine phospho-lyase: PHYKPL (109310123).
- Protein lysine => Protein N6-methyl-L-lysine. Protein lysine + S-Adenosyl-L-methionine <=> Protein N6-methyl-L-lysine + S-Adenosyl-L-homocysteine (R03875, EC 2.1.1.354, 2.1.1.355, 2.1.1.356, 2.1.1.357, 2.1.1.359, 2.1.1.360, 2.1.1.361, 2.1.1.364, 2.1.1.367, 2.1.1.370, 2.1.1.371, 2.1.1.60). Catalysed by [histone H3]-lysine9 N-methyltransferase (ecotropic virus integration site 1 protein): MECOM (109308413); [histone H3]-lysine4 N-trimethyltransferase ASH1L: ASH1L (109324810); [histone H3]-lysine4 N-trimethyltransferase MLL1: KMT2A (109315397); [histone H3]-lysine4 N-trimethyltransferase MLL2: KMT2D (109323545); [histone H3]-lysine4 N-trimethyltransferase MLL3: KMT2C (109306813); [histone H3]-lysine4 N-trimethyltransferase MLL5: KMT2E (109315734); [histone H3]-lysine9 N-trimethyltransferase SUV39H: SUV39H2 (109315785); [histone H3]-lysine9 N-trimethyltransferase EHMT: EHMT1 (109313837); [histone H3]-lysine4 N-trimethyltransferase SETD1: SETD1B (109312977); [histone H3]-lysine36 N-trimethyltransferase: SETD2 (109306447); [histone H3]-lysine36 N-dimethyltransferase NSD2: NSD2 (109321978); [histone H3]-lysine4 N-dimethyltransferase / [histone H3]-lysine27 N-dimethyltransferase: NSD3 (109317418); [histone H3]-lysine4/36 N-trimethyltransferase SMYD: SMYD1 (109322379), SMYD2 (109319063), SMYD3 (109319921); [histone H3]-lysine79 N-trimethyltransferase: DOT1L (109324920); [histone H4]-lysine20 N-methyltransferase SETD8: KMT5A (109312708); [histone H3]-lysine27 N-trimethyltransferase EZH2: EZH2 (109313034); [histone H3]-lysine4 N-methyltransferase: SETD7 (109309619); [histone H3]-lysine9 N-trimethyltransferase PRDM2: PRDM2 (109314387); [histone H3]-lysine36 N-dimethyltransferase SETMAR: 109311159; [histone H3]-lysine36 N-dimethyltransferase NSD1: NSD1 (109310242); [histone H3]-lysine27 N-trimethyltransferase EZH1: EZH1 (109320378); [histone H3]-lysine9 N-trimethyltransferase SETDB2: 109306531; calmodulin-lysine N-methyltransferase: CAMKMT (109319649); [histone H4]-lysine20 N-methyltransferase PRDM6: PRDM6 (109323639); [histone H3]-lysine9 N-methyltransferase: PRDM16 (109314223).
- Protein N6-methyl-L-lysine => Protein N6,N6-dimethyl-L-lysine. S-Adenosyl-L-methionine + Protein N6-methyl-L-lysine <=> S-Adenosyl-L-homocysteine + Protein N6,N6-dimethyl-L-lysine (R04866, EC 2.1.1.354, 2.1.1.355, 2.1.1.356, 2.1.1.357, 2.1.1.359, 2.1.1.360, 2.1.1.362, 2.1.1.370, 2.1.1.371, 2.1.1.60). Catalysed by [histone H3]-lysine4 N-trimethyltransferase ASH1L: ASH1L; [histone H3]-lysine4 N-trimethyltransferase MLL1: KMT2A; [histone H3]-lysine4 N-trimethyltransferase MLL2: KMT2D; [histone H3]-lysine4 N-trimethyltransferase MLL3: KMT2C; [histone H3]-lysine4 N-trimethyltransferase MLL5: KMT2E; [histone H3]-lysine9 N-trimethyltransferase SUV39H: SUV39H2; [histone H3]-lysine9 N-trimethyltransferase EHMT: EHMT1; [histone H3]-lysine4 N-trimethyltransferase SETD1: SETD1B; [histone H3]-lysine36 N-trimethyltransferase: SETD2; [histone H3]-lysine36 N-dimethyltransferase NSD2: NSD2; [histone H3]-lysine4 N-dimethyltransferase / [histone H3]-lysine27 N-dimethyltransferase: NSD3; [histone H3]-lysine4/36 N-trimethyltransferase SMYD: SMYD1, SMYD2, SMYD3; [histone H3]-lysine79 N-trimethyltransferase: DOT1L; [histone H4]-N-methyl-L-lysine20 N-methyltransferase: KMT5B (109318193); [histone H3]-lysine27 N-trimethyltransferase EZH2: EZH2; [histone H3]-lysine9 N-trimethyltransferase PRDM2: PRDM2; [histone H3]-lysine36 N-dimethyltransferase SETMAR: 109311159; [histone H3]-lysine36 N-dimethyltransferase NSD1: NSD1; [histone H3]-lysine27 N-trimethyltransferase EZH1: EZH1; [histone H3]-lysine9 N-trimethyltransferase SETDB2: 109306531; calmodulin-lysine N-methyltransferase: CAMKMT.
- Protein N6,N6-dimethyl-L-lysine => Protein N6,N6,N6-trimethyl-L-lysine. S-Adenosyl-L-methionine + Protein N6,N6-dimethyl-L-lysine <=> S-Adenosyl-L-homocysteine + Protein N6,N6,N6-trimethyl-L-lysine (R04867, EC 2.1.1.354, 2.1.1.355, 2.1.1.356, 2.1.1.359, 2.1.1.360, 2.1.1.366, 2.1.1.60). Catalysed by [histone H3]-lysine4 N-trimethyltransferase ASH1L: ASH1L; [histone H3]-lysine4 N-trimethyltransferase MLL1: KMT2A; [histone H3]-lysine4 N-trimethyltransferase MLL2: KMT2D; [histone H3]-lysine4 N-trimethyltransferase MLL3: KMT2C; [histone H3]-lysine4 N-trimethyltransferase MLL5: KMT2E; [histone H3]-lysine9 N-trimethyltransferase SUV39H: SUV39H2; [histone H3]-lysine9 N-trimethyltransferase EHMT: EHMT1; [histone H3]-N6,N6-dimethyl-lysine9 N-methyltransferase: SETDB1 (109324826); [histone H3]-lysine4 N-trimethyltransferase SETD1: SETD1B; [histone H3]-lysine36 N-trimethyltransferase: SETD2; [histone H3]-lysine36 N-dimethyltransferase NSD2: NSD2; [histone H3]-lysine4 N-dimethyltransferase / [histone H3]-lysine27 N-dimethyltransferase: NSD3; [histone H3]-lysine4/36 N-trimethyltransferase SMYD: SMYD1, SMYD2, SMYD3; [histone H3]-lysine79 N-trimethyltransferase: DOT1L; [histone H3]-lysine27 N-trimethyltransferase EZH2: EZH2; [histone H3]-lysine9 N-trimethyltransferase PRDM2: PRDM2; [histone H3]-lysine36 N-dimethyltransferase NSD1: NSD1; [histone H3]-lysine27 N-trimethyltransferase EZH1: EZH1; [histone H3]-lysine9 N-trimethyltransferase SETDB2: 109306531; calmodulin-lysine N-methyltransferase: CAMKMT.
- 4-Trimethylammoniobutanal => 4-Trimethylammoniobutanoate. 4-Trimethylammoniobutanal + NAD+ + H2O <=> 4-Trimethylammoniobutanoate + NADH + H+ (R03283, EC 1.2.1.3, 1.2.1.47). Catalysed by aldehyde dehydrogenase (NAD+): ALDH16A1 (109320801), ALDH3A2 (109317196), ALDH2 (109312663); aldehyde dehydrogenase family 9 member A1: ALDH9A1 (109307135); aldehyde dehydrogenase family 7 member A1: ALDH7A1.
- 4-Trimethylammoniobutanoate => Carnitine. 4-Trimethylammoniobutanoate + 2-Oxoglutarate + Oxygen <=> Carnitine + Succinate + CO2 (R02397, EC 1.14.11.1). Catalysed by gamma-butyrobetaine dioxygenase: BBOX1 (109321407).

This pathway is Lysine degradation - Crocodylus porosus (Australian saltwater crocodile).
KEGG pathway cpoo00310
Class: Metabolism > Amino acid metabolism
